phaeogem Schizocladia ischiensis: phosphatidylcholine biosynthesis I
Organism: Schizocladia ischiensis
3 reactions and 12 genes.

1. choline kinase
   choline + ATP -> H+ + phosphocholine + ADP  (cytosol)
   Genes: (S_ischiensis_contig1_540_1) or (S_ischiensis_contig1_826_1) or (S_ischiensis_contig6_16474_1) or (S_ischiensis_contig7_18294_1) or (S_ischiensis_contig35_10794_1)

2. CTP:choline-phosphate cytidylyltransferase
   CTP + phosphocholine + H+ -> CDP-choline + diphosphate  (cytosol)
   Genes: (S_ischiensis_contig17_4536_1) or (S_ischiensis_contig1_633_1)

3. diacylglycerol cholinephosphotransferase
   a 1,2-diacyl-sn-glycerol + CDP-choline <-> a phosphatidylcholine + CMP + H+  (cytosol)
   Genes: (S_ischiensis_contig65_17321_1) or (S_ischiensis_contig2_5796_1) or (S_ischiensis_contig2_5423_1 and S_ischiensis_contig2_5422_1) or (S_ischiensis_contig46_13395_1) or (S_ischiensis_contig65_17321_1 and S_ischiensis_contig2_5796_1)

Genes: S_ischiensis_contig17_4536_1, S_ischiensis_contig1_633_1, S_ischiensis_contig1_540_1, S_ischiensis_contig1_826_1, S_ischiensis_contig6_16474_1, S_ischiensis_contig7_18294_1, S_ischiensis_contig35_10794_1, S_ischiensis_contig65_17321_1, S_ischiensis_contig2_5796_1, S_ischiensis_contig2_5423_1, S_ischiensis_contig2_5422_1, S_ischiensis_contig46_13395_1